Toll-like receptor signaling pathway - Microplitis demolitor
KEGG pathway mdl04620
Organism: Microplitis demolitor (Eukaryotes > Animals > Insects > Hymenoptera)
Projected from a reference pathway through KEGG orthologs, so not all of it need apply to this organism.
Class: Organismal Systems > Immune system

## Interactions and regulation (reference wiring, genes placed by orthology)
- Key: -> activation, -| inhibition, => induced expression, =| repressed expression, --- binding, -+- dissociation, ..> indirect effect, -/- lost interaction, ... state change.
- Mtl/Rac1/103570558 [RAC1] -> Pi3K92E/Pi3K21B
- Pi3K92E/Pi3K21B -> Akt (indirect effect)
- Akt -> Rel (indirect effect)
- Myd88 -> Fadd; the complex of pll + tub
- Fadd -> Dredd
- the complex of pll + tub -> Traf6
- Traf6 -> 103579917 [MAP3K7]
- 103579917 [MAP3K7] -> lic; Mkk4/103573420 [MAP2K7] (phosphorylation)
- Mkk4/103573420 [MAP2K7] phosphorylates bsk
- bsk phosphorylates Jra
- lic phosphorylates 103578144 [P38]
- 103578144 [P38] -> Jra
- Myd88 -> Traf6
- 103571836 [MAP3K7IP1] --- Tab2; 103579917 [MAP3K7]
- IKKbeta -> Rel
- 103575229 [NFKBIA] -| Rel
- Traf6 -> 103579917 [MAP3K7]
- Dsor1 phosphorylates rl
- rl -> Jra
- Myd88 -> pll
- tub --- Traf6
- tub -> pll (phosphorylation)

## Genes
- 103570558: ras-like GTP-binding protein RhoL [K04392]
- Mtl (103573262): ras-related C3 botulinum toxin substrate 1 [K04392]
- Rac1 (103573522): ras-related protein Rac1 [K04392]
- Pi3K92E (103576066): phosphatidylinositol 4,5-bisphosphate 3-kinase catalytic subunit delta isoform [K00922; EC 2.7.1.153]
- Pi3K21B (103580680): uncharacterized protein LOC103580680 isoform X1 [K02649]
- Akt (103579801): RAC-gamma serine/threonine-protein kinase isoform X2 [K04456; EC 2.7.11.1]
- 103572401: toll-interacting protein-like isoform X1 [K05402]
- Myd88 (103571646): myeloid differentiation primary response protein MyD88 [K04729]
- Fadd (103573921): uncharacterized protein LOC103573921 isoform X1 [K02373]
- Dredd (103579887): caspase-6 [K04398; EC 3.4.22.61]
- tub (103573816): protein Tube isoform X1 [K04733; EC 2.7.11.1]
- pll (103578198): serine/threonine-protein kinase pelle [K04730; EC 2.7.11.1]
- Traf6 (103569690): TNF receptor-associated factor 6-A [K03175; EC 2.3.2.27]
- 103571836: TGF-beta-activated kinase 1 and MAP3K7-binding protein 1 [K04403]
- Tab2 (103573502): TGF-beta-activated kinase 1 and MAP3K7-binding protein 2 isoform X1 [K04404]
- 103579917: mitogen-activated protein kinase kinase kinase 7-like [K04427; EC 2.7.11.25]
- IKKbeta (103578013): inhibitor of nuclear factor kappa-B kinase subunit alpha isoform X1 [K04467; EC 2.7.11.10]
- 103575229: NF-kappa-B inhibitor cactus-like [K04734]
- Rel (103573915): nuclear factor NF-kappa-B p100 subunit isoform X1 [K02580]
- Dsor1 (103575004): dual specificity mitogen-activated protein kinase kinase dSOR1 [K04368; EC 2.7.12.2]
- rl (103578018): mitogen-activated protein kinase 1 [K04371; EC 2.7.11.24]
- lic (103568921): dual specificity mitogen-activated protein kinase kinase 3 [K04432; EC 2.7.12.2]
- Mkk4 (103568930): dual specificity mitogen-activated protein kinase kinase 4 [K04430; EC 2.7.12.2]
- 103573420: dual specificity mitogen-activated protein kinase kinase hemipterous [K04431; EC 2.7.12.2]
- 103578144: mitogen-activated protein kinase 14B-like isoform X1 [K04441; EC 2.7.11.24]
- bsk (103571069): stress-activated protein kinase JNK [K04440; EC 2.7.11.24]
- Jra (103568136): transcription factor AP-1 [K04448]
- IKKepsilon (103579561): serine/threonine-protein kinase TBK1 [K05410; EC 2.7.11.10]
